Organism: Sequoiadendron giganteum
Source: MapMan bin assignment (PLAZA 5.0)

Component PFD1 (1):
SEGI_05817

Component PFD2 (1):
SEGI_35673

Component PFD3 (1):
SEGI_09014

Component PFD5 (2):
SEGI_18337, SEGI_37490

Component PFD6 (2):
SEGI_19850, SEGI_33388

MapMan bin: Cytoskeleton organisation > actin and tubulin folding > Prefoldin co-chaperone complex
Identifier: 20.3.2
Parent bin: Cytoskeleton organisation > actin and tubulin folding
Child terms with annotated genes: Cytoskeleton organisation > actin and tubulin folding > Prefoldin co-chaperone complex > component PFD1 (1); Cytoskeleton organisation > actin and tubulin folding > Prefoldin co-chaperone complex > component PFD2 (1); Cytoskeleton organisation > actin and tubulin folding > Prefoldin co-chaperone complex > component PFD3 (1); Cytoskeleton organisation > actin and tubulin folding > Prefoldin co-chaperone complex > component PFD5 (2); Cytoskeleton organisation > actin and tubulin folding > Prefoldin co-chaperone complex > component PFD6 (2)
